Naphthalene degradation in Staphylococcus aureus subsp aureus MSHR1132
Subsystem of AGORA2 Staphylococcus aureus subsp aureus MSHR1132, a genome-scale metabolic model of Staphylococcus aureus subsp aureus MSHR1132, version 2.01. It holds 3 reactions and 2 genes.

reaction | equation | compartment | EC | gene rule | PMID
HSNOOX: salicylate,NADH:oxygen oxidoreductase | 4-Hydroxymethylsalicylate + 2 proton + Nicotinamide adenine dinucleotide - reduced + O2 -> 4-Hydroxymethylcatechol + Carbon dioxide + Water + Nicotinamide adenine dinucleotide | cytosol | 1.14.13.1 | SAMSHR1132_RS12760 or SAMSHR1132_RS11335 | -
MCREAOOX: salicylate,NADH:oxygen oxidoreductase | 2 proton + m-Cresotic acid + Nicotinamide adenine dinucleotide - reduced + O2 -> 4-Methylcatechol + Carbon dioxide + Water + Nicotinamide adenine dinucleotide | cytosol | 1.14.13.1 | SAMSHR1132_RS12760 or SAMSHR1132_RS11335 | -
SNOOX: salicylate,NADH:oxygen oxidoreductase | 3-Methylsalicylate + 2 proton + Nicotinamide adenine dinucleotide - reduced + O2 -> 3-Methylcatechol + Carbon dioxide + Water + Nicotinamide adenine dinucleotide | cytosol | 1.14.13.1 | SAMSHR1132_RS12760 or SAMSHR1132_RS11335 | -

Genes: SAMSHR1132_RS12760, SAMSHR1132_RS11335